Organism: Miscanthus sinensis
Source: MapMan bin assignment (PLAZA 5.0)

Genes assigned to this bin (2):
- Misin02G206500
- Misin01G210900

MapMan bin: Amino acid metabolism > degradation > lysine > D-2-hydroxyglutarate synthase
Identifier: 4.2.4.3
Parent bin: Amino acid metabolism > degradation > lysine
